CTP biosynthesis via salvage pathway in Porphyromonas gulae

Class: Pyrimidine metabolism. Proteins placed by automatic annotation (unreviewed entries).

Sub-pathway: CTP from cytidine
Step 1 of 3: uridine/cytidine kinase (EC 2.7.1.48). Genes: udk (HR15_09240, A0A099X102)
  uridine + ATP = UMP + ADP + H(+) [RHEA:16825]
  cytidine + ATP = CMP + ADP + H(+) [RHEA:24674]
